Galactose metabolism in Gemmatirosa kalamazoonensis

Class: Carbohydrate metabolism. Proteins placed by automatic annotation (unreviewed entries).

Member: galactokinase (EC 2.7.1.6). Genes: galK (J421_4466, W0RR03)
  alpha-D-galactose + ATP = alpha-D-galactose 1-phosphate + ADP + H(+) [RHEA:13553]
Member: UDP-glucose--hexose-1-phosphate uridylyltransferase (EC 2.7.7.12). Genes: J421_4465 (W0RNC4)
  alpha-D-galactose 1-phosphate + UDP-alpha-D-glucose = alpha-D-glucose 1-phosphate + UDP-alpha-D-galactose [RHEA:13989]
